Organism: Ruegeria intermedia. Proteins placed by automatic annotation (unreviewed entries).

Member: phosphatidylglycerol--prolipoprotein diacylglyceryl transferase (EC 2.5.1.145). Genes: lgt (SAMN05444279_11780, A0A1M4Z0P9)
  L-cysteinyl-[prolipoprotein] + a 1,2-diacyl-sn-glycero-3-phospho-(1'-sn-glycerol) = an S-1,2-diacyl-sn-glyceryl-L-cysteinyl-[prolipoprotein] + sn-glycerol 1-phosphate + H(+) [RHEA:56712]

Pathway: lipoprotein biosynthesis (diacylglyceryl transfer) (protein modification) in Ruegeria intermedia.
